# Fatty acid degradation - Mycobacteroides salmoniphilum
KEGG pathway msal00071
Organism: Mycobacteroides salmoniphilum (Prokaryotes > Bacteria > Actinomycetota > Mycobacteroides)
The steps and any description are KEGG's general ones. This genome's genes are matched to them by orthology.
Class: Metabolism > Lipid metabolism

beta-Oxidation (module M00087, complete in this genome)
1) Palmitoyl-CoA => trans-Hexadec-2-enoyl-CoA. Palmitoyl-CoA + FAD <=> trans-Hexadec-2-enoyl-CoA + FADH2 (R01279, EC 1.3.3.6, 1.3.8.7, 1.3.8.8). Catalysed by acyl-CoA oxidase: acrC_6 (DSM43276_03385); acyl-CoA dehydrogenase: acrC_1 (DSM43276_00208), mmgC_1 (DSM43276_00278), mmgC_3 (DSM43276_00946), mmgC_4 (DSM43276_01623), DSM43276_03303, acdA_8 (DSM43276_03310), mmgC_7 (DSM43276_03430), bbsG_2 (DSM43276_04642); long-chain-acyl-CoA dehydrogenase: mmgC_6 (DSM43276_02821).
2) trans-Hexadec-2-enoyl-CoA <=> (S)-3-Hydroxyhexadecanoyl-CoA. (S)-3-Hydroxyhexadecanoyl-CoA <=> trans-Hexadec-2-enoyl-CoA + H2O (R04738, EC 4.2.1.17). Catalysed by enoyl-CoA hydratase: echA8_3 (DSM43276_01053), echA8_4 (DSM43276_02438), DSM43276_03173; 3-hydroxyacyl-CoA dehydrogenase / enoyl-CoA hydratase / 3-hydroxybutyryl-CoA epimerase: fadJ (DSM43276_00715).
3) (S)-3-Hydroxyhexadecanoyl-CoA <=> 3-Oxopalmitoyl-CoA. (S)-3-Hydroxyhexadecanoyl-CoA + NAD+ <=> 3-Oxopalmitoyl-CoA + NADH + H+ (R04737, EC 1.1.1.35). Catalysed by 3-hydroxyacyl-CoA dehydrogenase / enoyl-CoA hydratase / 3-hydroxybutyryl-CoA epimerase: fadJ.
4) 3-Oxopalmitoyl-CoA <=> Tetradecanoyl-CoA + Acetyl-CoA. Tetradecanoyl-CoA + Acetyl-CoA <=> CoA + 3-Oxopalmitoyl-CoA (R03991, EC 2.3.1.16). Catalysed by acetyl-CoA acyltransferase: pcaF_1 (DSM43276_00330), pcaF_2 (DSM43276_00518), fadA_1 (DSM43276_00530), fadI_1 (DSM43276_00844), paaJ (DSM43276_01624), fadA_4 (DSM43276_03276).
5) Tetradecanoyl-CoA => trans-Tetradec-2-enoyl-CoA. Tetradecanoyl-CoA + FAD <=> trans-Tetradec-2-enoyl-CoA + FADH2 (R03990, EC 1.3.3.6, 1.3.8.7, 1.3.8.8). Catalysed by acyl-CoA oxidase: acrC_6; acyl-CoA dehydrogenase: acrC_1, mmgC_1, mmgC_3, mmgC_4, DSM43276_03303, acdA_8, mmgC_7, bbsG_2; long-chain-acyl-CoA dehydrogenase: mmgC_6.
6) trans-Tetradec-2-enoyl-CoA <=> (S)-3-Hydroxytetradecanoyl-CoA. (S)-3-Hydroxytetradecanoyl-CoA <=> trans-Tetradec-2-enoyl-CoA + H2O (R04740, EC 4.2.1.17). Catalysed by enoyl-CoA hydratase: echA8_3, echA8_4, DSM43276_03173; 3-hydroxyacyl-CoA dehydrogenase / enoyl-CoA hydratase / 3-hydroxybutyryl-CoA epimerase: fadJ.
7) (S)-3-Hydroxytetradecanoyl-CoA <=> 3-Oxotetradecanoyl-CoA. (S)-3-Hydroxytetradecanoyl-CoA + NAD+ <=> 3-Oxotetradecanoyl-CoA + NADH (R04739, EC 1.1.1.35). Catalysed by 3-hydroxyacyl-CoA dehydrogenase / enoyl-CoA hydratase / 3-hydroxybutyryl-CoA epimerase: fadJ.
8) 3-Oxotetradecanoyl-CoA <=> Lauroyl-CoA + Acetyl-CoA. Lauroyl-CoA + Acetyl-CoA <=> CoA + 3-Oxotetradecanoyl-CoA (R03858, EC 2.3.1.16). Catalysed by acetyl-CoA acyltransferase: pcaF_1, pcaF_2, fadA_1, fadI_1, paaJ, fadA_4.
9) Lauroyl-CoA => 2-trans-Dodecenoyl-CoA. Lauroyl-CoA + FAD <=> 2-trans-Dodecenoyl-CoA + FADH2 (R03857, EC 1.3.3.6, 1.3.8.7, 1.3.8.8). Catalysed by acyl-CoA oxidase: acrC_6; acyl-CoA dehydrogenase: acrC_1, mmgC_1, mmgC_3, mmgC_4, DSM43276_03303, acdA_8, mmgC_7, bbsG_2; long-chain-acyl-CoA dehydrogenase: mmgC_6.
10) 2-trans-Dodecenoyl-CoA <=> (S)-3-Hydroxydodecanoyl-CoA. (S)-3-Hydroxydodecanoyl-CoA <=> 2-trans-Dodecenoyl-CoA + H2O (R04170, EC 4.2.1.17). Catalysed by enoyl-CoA hydratase: echA8_3, echA8_4, DSM43276_03173; 3-hydroxyacyl-CoA dehydrogenase / enoyl-CoA hydratase / 3-hydroxybutyryl-CoA epimerase: fadJ.
11) (S)-3-Hydroxydodecanoyl-CoA <=> 3-Oxododecanoyl-CoA. (S)-3-Hydroxydodecanoyl-CoA + NAD+ <=> 3-Oxododecanoyl-CoA + NADH + H+ (R04741, EC 1.1.1.35). Catalysed by 3-hydroxyacyl-CoA dehydrogenase / enoyl-CoA hydratase / 3-hydroxybutyryl-CoA epimerase: fadJ.
12) 3-Oxododecanoyl-CoA <=> Decanoyl-CoA + Acetyl-CoA. Decanoyl-CoA + Acetyl-CoA <=> CoA + 3-Oxododecanoyl-CoA (R04742, EC 2.3.1.16). Catalysed by acetyl-CoA acyltransferase: pcaF_1, pcaF_2, fadA_1, fadI_1, paaJ, fadA_4.
13) Decanoyl-CoA => trans-Dec-2-enoyl-CoA. Decanoyl-CoA + FAD <=> trans-Dec-2-enoyl-CoA + FADH2 (R04754, EC 1.3.3.6, 1.3.8.7, 1.3.8.8). Catalysed by acyl-CoA oxidase: acrC_6; acyl-CoA dehydrogenase: acrC_1, mmgC_1, mmgC_3, mmgC_4, DSM43276_03303, acdA_8, mmgC_7, bbsG_2; long-chain-acyl-CoA dehydrogenase: mmgC_6.
14) trans-Dec-2-enoyl-CoA <=> (S)-Hydroxydecanoyl-CoA. (S)-Hydroxydecanoyl-CoA <=> trans-Dec-2-enoyl-CoA + H2O (R04744, EC 4.2.1.17). Catalysed by enoyl-CoA hydratase: echA8_3, echA8_4, DSM43276_03173; 3-hydroxyacyl-CoA dehydrogenase / enoyl-CoA hydratase / 3-hydroxybutyryl-CoA epimerase: fadJ.
15) (S)-Hydroxydecanoyl-CoA <=> 3-Oxodecanoyl-CoA. Reaction R04743. No gene is listed for this step.
16) 3-Oxodecanoyl-CoA <=> Octanoyl-CoA + Acetyl-CoA. Octanoyl-CoA + Acetyl-CoA <=> CoA + 3-Oxodecanoyl-CoA (R03778, EC 2.3.1.16). Catalysed by acetyl-CoA acyltransferase: pcaF_1, pcaF_2, fadA_1, fadI_1, paaJ, fadA_4.
17) Octanoyl-CoA => trans-Oct-2-enoyl-CoA. Octanoyl-CoA + FAD <=> trans-Oct-2-enoyl-CoA + FADH2 (R03777, EC 1.3.3.6, 1.3.8.7, 1.3.8.8). Catalysed by acyl-CoA oxidase: acrC_6; acyl-CoA dehydrogenase: acrC_1, mmgC_1, mmgC_3, mmgC_4, DSM43276_03303, acdA_8, mmgC_7, bbsG_2; long-chain-acyl-CoA dehydrogenase: mmgC_6.
18) trans-Oct-2-enoyl-CoA <=> (S)-3-Hydroxyoctanoyl-CoA. (S)-3-Hydroxyoctanoyl-CoA <=> trans-Oct-2-enoyl-CoA + H2O (R04746, EC 4.2.1.17). Catalysed by enoyl-CoA hydratase: echA8_3, echA8_4, DSM43276_03173; 3-hydroxyacyl-CoA dehydrogenase / enoyl-CoA hydratase / 3-hydroxybutyryl-CoA epimerase: fadJ.
19) (S)-3-Hydroxyoctanoyl-CoA <=> 3-Oxooctanoyl-CoA. (S)-3-Hydroxyoctanoyl-CoA + NAD+ <=> 3-Oxooctanoyl-CoA + NADH + H+ (R04745, EC 1.1.1.35). Catalysed by 3-hydroxyacyl-CoA dehydrogenase / enoyl-CoA hydratase / 3-hydroxybutyryl-CoA epimerase: fadJ.
20) 3-Oxooctanoyl-CoA <=> Hexanoyl-CoA + Acetyl-CoA. Hexanoyl-CoA + Acetyl-CoA <=> CoA + 3-Oxooctanoyl-CoA (R04747, EC 2.3.1.16). Catalysed by acetyl-CoA acyltransferase: pcaF_1, pcaF_2, fadA_1, fadI_1, paaJ, fadA_4.
21) Hexanoyl-CoA => trans-Hex-2-enoyl-CoA. Hexanoyl-CoA + FAD <=> trans-Hex-2-enoyl-CoA + FADH2 (R04751, EC 1.3.3.6, 1.3.8.7, 1.3.8.8). Catalysed by acyl-CoA oxidase: acrC_6; acyl-CoA dehydrogenase: acrC_1, mmgC_1, mmgC_3, mmgC_4, DSM43276_03303, acdA_8, mmgC_7, bbsG_2; long-chain-acyl-CoA dehydrogenase: mmgC_6.
22) trans-Hex-2-enoyl-CoA <=> (S)-Hydroxyhexanoyl-CoA. (S)-Hydroxyhexanoyl-CoA <=> trans-Hex-2-enoyl-CoA + H2O (R04749, EC 4.2.1.17). Catalysed by enoyl-CoA hydratase: echA8_3, echA8_4, DSM43276_03173; 3-hydroxyacyl-CoA dehydrogenase / enoyl-CoA hydratase / 3-hydroxybutyryl-CoA epimerase: fadJ.
23) (S)-Hydroxyhexanoyl-CoA <=> 3-Oxohexanoyl-CoA. (S)-Hydroxyhexanoyl-CoA + NAD+ <=> 3-Oxohexanoyl-CoA + NADH + H+ (R04748, EC 1.1.1.35). Catalysed by 3-hydroxyacyl-CoA dehydrogenase / enoyl-CoA hydratase / 3-hydroxybutyryl-CoA epimerase: fadJ.
24) 3-Oxohexanoyl-CoA <=> Butanoyl-CoA + Acetyl-CoA. Acetyl-CoA + Butanoyl-CoA <=> CoA + 3-Oxohexanoyl-CoA (R01177, EC 2.3.1.16, 2.3.1.9). Catalysed by acetyl-CoA C-acetyltransferase: DSM43276_00700, fadA_2 (DSM43276_00714), fadA_3 (DSM43276_01060), DSM43276_01326, DSM43276_03620, DSM43276_04009, fadI_2 (DSM43276_04304), pcaF_2, fadA_1; acetyl-CoA acyltransferase: pcaF_1, pcaF_2, fadA_1, fadI_1, paaJ, fadA_4.
25) Butanoyl-CoA => Crotonoyl-CoA. Butanoyl-CoA + FAD <=> FADH2 + Crotonoyl-CoA (R01175, EC 1.3.3.6, 1.3.8.7). Catalysed by acyl-CoA oxidase: acrC_6; acyl-CoA dehydrogenase: acrC_1, mmgC_1, mmgC_3, mmgC_4, DSM43276_03303, acdA_8, mmgC_7, bbsG_2.
26) Crotonoyl-CoA <=> (S)-3-Hydroxybutanoyl-CoA. (S)-3-Hydroxybutanoyl-CoA <=> Crotonoyl-CoA + H2O (R03026, EC 4.2.1.17). Catalysed by enoyl-CoA hydratase: echA8_3, echA8_4, DSM43276_03173; 3-hydroxyacyl-CoA dehydrogenase / enoyl-CoA hydratase / 3-hydroxybutyryl-CoA epimerase: fadJ.
27) (S)-3-Hydroxybutanoyl-CoA <=> Acetoacetyl-CoA. (S)-3-Hydroxybutanoyl-CoA + NAD+ <=> Acetoacetyl-CoA + NADH + H+ (R01975, EC 1.1.1.35). Catalysed by 3-hydroxyacyl-CoA dehydrogenase / enoyl-CoA hydratase / 3-hydroxybutyryl-CoA epimerase: fadJ.
28) Acetoacetyl-CoA <=> Acetyl-CoA. 2 Acetyl-CoA <=> CoA + Acetoacetyl-CoA (R00238, EC 2.3.1.16, 2.3.1.9). Catalysed by acetyl-CoA C-acetyltransferase: DSM43276_00700, fadA_2, fadA_3, DSM43276_01326, DSM43276_03620, DSM43276_04009, fadI_2, pcaF_2, fadA_1; acetyl-CoA acyltransferase: pcaF_1, pcaF_2, fadA_1, fadI_1, paaJ, fadA_4.

Further reactions
* Hexadecanoic acid <=> Palmitoyl-CoA. ATP + Hexadecanoic acid + CoA <=> AMP + Palmitoyl-CoA + Diphosphate (R01280, EC 6.2.1.3). Catalysed by long-chain-fatty-acid---CoA ligase: DSM43276_01771.
* (S)-3-Hydroxybutanoyl-CoA <=> (R)-3-Hydroxybutanoyl-CoA (R03276, EC 5.1.2.3). Catalysed by 3-hydroxyacyl-CoA dehydrogenase / enoyl-CoA hydratase / 3-hydroxybutyryl-CoA epimerase: fadJ.
* Acyl-carrier protein + Long-chain fatty acid <=> Long-chain acyl-[acyl-carrier protein]. ATP + Long-chain fatty acid + Acyl-carrier protein <=> AMP + Diphosphate + Long-chain acyl-[acyl-carrier protein] (R01406, EC 6.2.1.20). Catalysed by long-chain-fatty-acid--[acyl-carrier-protein] ligase: mbtM (DSM43276_03916).
* Glutaryl-CoA => Crotonoyl-CoA. Glutaryl-CoA + FAD <=> FADH2 + Crotonoyl-CoA + CO2 (R02487, EC 1.3.8.6). Catalysed by glutaryl-CoA dehydrogenase: mmgC_11 (DSM43276_04442).
* Primary alcohol <=> Aldehyde. Primary alcohol + NAD+ <=> Aldehyde + NADH + H+ (R00623, EC 1.1.1.1). Catalysed by S-(hydroxymethyl)glutathione dehydrogenase / alcohol dehydrogenase: DSM43276_04401; alcohol dehydrogenase, propanol-preferring: adh_2 (DSM43276_02293), adhT (DSM43276_04508).
* Aldehyde <=> Fatty acid. Aldehyde + NAD+ + H2O <=> Fatty acid + NADH + H+ (R00631, EC 1.2.1.3). Catalysed by aldehyde dehydrogenase (NAD+): ald_1 (DSM43276_01084), geoB (DSM43276_04342), alkH (DSM43276_04438).
* Fatty acid => omega-Hydroxy fatty acid. Fatty acid + Oxygen + 2 Reduced rubredoxin + 2 H+ <=> omega-Hydroxy fatty acid + 2 Oxidized rubredoxin + H2O (R01347, EC 1.14.15.3). Catalysed by alkane 1-monooxygenase: alkB (DSM43276_03396).
* Fatty acid => alpha-Hydroxy fatty acid. [Reduced NADPH---hemoprotein reductase] + Fatty acid + Oxygen <=> alpha-Hydroxy fatty acid + [Oxidized NADPH---hemoprotein reductase] + H2O (R04121, EC 1.14.14.1). Catalysed by cytochrome P450 / NADPH-cytochrome P450 reductase: DSM43276_04260.
* Reduced rubredoxin + Alkane => Primary alcohol + Oxidized rubredoxin. Alkane + 2 Reduced rubredoxin + Oxygen + 2 H+ <=> 2 Oxidized rubredoxin + Primary alcohol + H2O (R02281, EC 1.14.15.3). Catalysed by alkane 1-monooxygenase: alkB.

Modules complete in this genome
* beta-Oxidation, acyl-CoA synthesis (M00086)
* beta-Oxidation (M00087)
